amino acid metabolism > synthesis > aromatic aa > tyrosine
Chlamydomonas reinhardtii, MapMan bin assignment (MapMan 3, JGI v5.5)

Identifier: 13.1.6.4
Parent bin: amino acid metabolism > synthesis > aromatic aa
Child terms with annotated genes: amino acid metabolism > synthesis > aromatic aa > tyrosine > prephenate dehydrogenase;amino acid metabolism (1)

Genes assigned to this bin (1):
- CHLRE_01g029250v5 (uncharacterized protein)

Further genes annotated to more specific terms (1):
CHLRE_06g278350v5
